Potri.005G090300 targets
Populus trichocarpa, PlantRegMap

Method: promoter scan with the factor's binding motif, no further support

Genes with the motif in their promoter (1161):
Potri.001G011100, Potri.001G025000, Potri.001G025500, Potri.001G037400, Potri.001G047200, Potri.001G051700, Potri.001G055300, Potri.001G058500, Potri.001G065500, Potri.001G066500, Potri.001G067700, Potri.001G070600, Potri.001G077700, Potri.001G079600, Potri.001G080000, Potri.001G086100, Potri.001G094700, Potri.001G094900, Potri.001G095100, Potri.001G097900, Potri.001G101400, Potri.001G101500, Potri.001G104000, Potri.001G105200, Potri.001G111200,
Potri.001G111300, Potri.001G111900, Potri.001G115000, Potri.001G115100, Potri.001G117900, Potri.001G120300, Potri.001G123500, Potri.001G123900, Potri.001G128600, Potri.001G137200, Potri.001G137800, Potri.001G138400, Potri.001G138600, Potri.001G140500, Potri.001G143900, Potri.001G144400, Potri.001G144700, Potri.001G148300, Potri.001G156000, Potri.001G160100, Potri.001G162500, Potri.001G162600, Potri.001G162800, Potri.001G167900, Potri.001G168900,
Potri.001G169800, Potri.001G170500, Potri.001G174700, Potri.001G178500, Potri.001G181500, Potri.001G183000, Potri.001G190800, Potri.001G194600, Potri.001G197000, Potri.001G200400, Potri.001G201200, Potri.001G206100, Potri.001G211200, Potri.001G211500, Potri.001G230900, Potri.001G233700, Potri.001G241800, Potri.001G243100, Potri.001G244600, Potri.001G245100, Potri.001G245200, Potri.001G254100, Potri.001G254500, Potri.001G263900, Potri.001G265500,
Potri.001G266600, Potri.001G266900, Potri.001G267600, Potri.001G268400, Potri.001G270100, Potri.001G272900, Potri.001G275300, Potri.001G275700, Potri.001G279200, Potri.001G279300, Potri.001G280100, Potri.001G281700, Potri.001G287800, Potri.001G296500, Potri.001G302100, Potri.001G304800, Potri.001G304900, Potri.001G307100, Potri.001G307800, Potri.001G312500, Potri.001G313300, Potri.001G331800, Potri.001G332300, Potri.001G332400, Potri.001G333600,
Potri.001G334500, Potri.001G337100, Potri.001G339400, Potri.001G340200, Potri.001G340300, Potri.001G340400, Potri.001G340600, Potri.001G344200, Potri.001G344500, Potri.001G346200, Potri.001G350000, Potri.001G350600, Potri.001G350700, Potri.001G353800, Potri.001G356500, Potri.001G360600, Potri.001G367400, Potri.001G378900, Potri.001G380900, Potri.001G385200, Potri.001G392800, Potri.001G393900, Potri.001G396800, Potri.001G396900, Potri.001G400300,
Potri.001G400400, Potri.001G406800, Potri.001G408800, Potri.001G411800, Potri.001G412100, Potri.001G416500, Potri.001G423000, Potri.001G441800, Potri.001G444300, Potri.001G449500, Potri.001G451300, Potri.001G451700, Potri.001G451800, Potri.001G453800, Potri.001G472800, Potri.002G001800, Potri.002G003100, Potri.002G004600, Potri.002G007800, Potri.002G015900, Potri.002G018900, Potri.002G019900, Potri.002G022200, Potri.002G025600, Potri.002G032800,
Potri.002G033200, Potri.002G034200, Potri.002G037700, Potri.002G041500, Potri.002G042800, Potri.002G047700, Potri.002G049300, Potri.002G049500, Potri.002G051000, Potri.002G052300, Potri.002G054700, Potri.002G055000, Potri.002G057800, Potri.002G059300, Potri.002G059800, Potri.002G060200, Potri.002G063000, Potri.002G063800, Potri.002G065200, Potri.002G065400, Potri.002G071400, Potri.002G076900, Potri.002G077900, Potri.002G079500, Potri.002G079900,
Potri.002G082000, Potri.002G082400, Potri.002G082500, Potri.002G083800, Potri.002G088700, Potri.002G092100, Potri.002G094000, Potri.002G097600, Potri.002G101300, Potri.002G101500, Potri.002G107000, Potri.002G107600, Potri.002G110800, Potri.002G111400, Potri.002G111500, Potri.002G112100, Potri.002G114800, Potri.002G115500, Potri.002G125800, Potri.002G127400, Potri.002G130200, Potri.002G130400, Potri.002G134100, Potri.002G135100, Potri.002G135900,
Potri.002G136000, Potri.002G137700, Potri.002G140500, Potri.002G149400, Potri.002G149600, Potri.002G153300, Potri.002G154200, Potri.002G157700, Potri.002G161900, Potri.002G165400, Potri.002G170600, Potri.002G172000, Potri.002G173000, Potri.002G174000, Potri.002G174300, Potri.002G176200, Potri.002G178900, Potri.002G181400, Potri.002G182000, Potri.002G182100, Potri.002G182400, Potri.002G182500, Potri.002G185500, Potri.002G186800, Potri.002G188700,
Potri.002G189900, Potri.002G190500, Potri.002G193100, Potri.002G195300, Potri.002G197700, Potri.002G197900, Potri.002G198900, Potri.002G203300, Potri.002G207700, Potri.002G213200, Potri.002G214500, Potri.002G222100, Potri.002G222500, Potri.002G222700, Potri.002G224100, Potri.002G224600, Potri.002G227200, Potri.002G234700, Potri.002G236600, Potri.002G245300, Potri.002G249600, Potri.002G263100, Potri.002G264000, Potri.003G003700, Potri.003G004200,
Potri.003G006100, Potri.003G006200, Potri.003G032200, Potri.003G035500, Potri.003G041200, Potri.003G044200, Potri.003G045000, Potri.003G057500, Potri.003G058700, Potri.003G063400, Potri.003G071100, Potri.003G077500, Potri.003G081900, Potri.003G089500, Potri.003G089800, Potri.003G092700, Potri.003G096700, Potri.003G098200, Potri.003G100500, Potri.003G101400, Potri.003G110000, Potri.003G110600, Potri.003G117000, Potri.003G117100, Potri.003G119700,
Potri.003G124800, Potri.003G127000, Potri.003G127800, Potri.003G129200, Potri.003G135400, Potri.003G136100, Potri.003G136200, Potri.003G136600, Potri.003G136900, Potri.003G137400, Potri.003G140300, Potri.003G146000, Potri.003G151000, Potri.003G151700, Potri.003G153000, Potri.003G164300, Potri.003G173200, Potri.003G181700, Potri.003G184900, Potri.003G185400, Potri.003G187500, Potri.003G188500, Potri.003G191200, Potri.003G198300, Potri.003G201000,
Potri.003G205200, Potri.003G211100, Potri.003G211200, Potri.003G211900, Potri.003G215100, Potri.003G219700, Potri.003G222700, Potri.004G001600, Potri.004G002500, Potri.004G002700, Potri.004G017300, Potri.004G018600, Potri.004G026700, Potri.004G027500, Potri.004G031700, Potri.004G032200, Potri.004G033000, Potri.004G034000, Potri.004G038800, Potri.004G042400, Potri.004G042700, Potri.004G048200, Potri.004G049700, Potri.004G050500, Potri.004G058500,
Potri.004G059200, Potri.004G080100, Potri.004G085500, Potri.004G085600, Potri.004G089400, Potri.004G101700, Potri.004G116600, Potri.004G116800, Potri.004G118300, Potri.004G124500, Potri.004G128200, Potri.004G135700, Potri.004G135800, Potri.004G138300, Potri.004G140100, Potri.004G145200, Potri.004G152800, Potri.004G157700, Potri.004G159400, Potri.004G165300, Potri.004G168800, Potri.004G169200, Potri.004G170200, Potri.004G172300, Potri.004G175300,
Potri.004G176300, Potri.004G180900, Potri.004G188200, Potri.004G195500, Potri.004G204600, Potri.004G207200, Potri.004G213200, Potri.004G213500, Potri.004G220300, Potri.004G220900, Potri.004G221100, Potri.004G226900, Potri.004G227100, Potri.004G235500, Potri.004G235600, Potri.005G001800, Potri.005G006600, Potri.005G006800, Potri.005G007300, Potri.005G011400, Potri.005G012000, Potri.005G013100, Potri.005G015100, Potri.005G015700, Potri.005G016100,
Potri.005G018800, Potri.005G020800, Potri.005G021800, Potri.005G031000, Potri.005G036800, Potri.005G041100, Potri.005G042900, Potri.005G044100, Potri.005G048600, Potri.005G053900, Potri.005G062500, Potri.005G063300, Potri.005G065100, Potri.005G066100, Potri.005G069500, Potri.005G070600, Potri.005G077600, Potri.005G082200, Potri.005G085500, Potri.005G086300, Potri.005G086800, Potri.005G087300, Potri.005G087500, Potri.005G093700, Potri.005G093800,
Potri.005G096000, Potri.005G096700, Potri.005G099500, Potri.005G101300, Potri.005G106300, Potri.005G108500, Potri.005G112200, Potri.005G122600, Potri.005G123800, Potri.005G127400, Potri.005G129000, Potri.005G129900, Potri.005G134500, Potri.005G139600, Potri.005G144600, Potri.005G149200, Potri.005G150300, Potri.005G152500, Potri.005G153800, Potri.005G156700, Potri.005G156900, Potri.005G160700, Potri.005G168600, Potri.005G170100, Potri.005G175800,
Potri.005G176100, Potri.005G179100, Potri.005G181400, Potri.005G182800, Potri.005G190900, Potri.005G191000, Potri.005G195500, Potri.005G201400, Potri.005G201800, Potri.005G202000, Potri.005G208900, Potri.005G209000, Potri.005G210000, Potri.005G213800, Potri.005G214400, Potri.005G232300, Potri.005G233300, Potri.005G237600, Potri.005G239900, Potri.005G250800, Potri.005G256300, Potri.005G256700, Potri.005G259000, Potri.006G009700, Potri.006G012000,
Potri.006G013200, Potri.006G024100, Potri.006G026300, Potri.006G040300, Potri.006G046700, Potri.006G048800, Potri.006G051000, Potri.006G056100, Potri.006G057200, Potri.006G057300, Potri.006G057700, Potri.006G058400, Potri.006G062300, Potri.006G065300, Potri.006G072100, Potri.006G073600, Potri.006G075600, Potri.006G076700, Potri.006G081600, Potri.006G081900, Potri.006G082000, Potri.006G083000, Potri.006G085800, Potri.006G092400, Potri.006G092700,
Potri.006G093000, Potri.006G093600, Potri.006G095200, Potri.006G095400, Potri.006G105200, Potri.006G112400, Potri.006G115100, Potri.006G116200, Potri.006G119700, Potri.006G123200, Potri.006G131500, Potri.006G132100, Potri.006G133300, Potri.006G145100, Potri.006G154000, Potri.006G157000, Potri.006G160900, Potri.006G163900, Potri.006G165700, Potri.006G165900, Potri.006G167900, Potri.006G174500, Potri.006G182400, Potri.006G182800, Potri.006G184900,
Potri.006G185300, Potri.006G185800, Potri.006G188000, Potri.006G192000, Potri.006G192100, Potri.006G193800, Potri.006G196400, Potri.006G197700, Potri.006G201000, Potri.006G202100, Potri.006G205600, Potri.006G208100, Potri.006G213400, Potri.006G218700, Potri.006G218900, Potri.006G226000, Potri.006G229900, Potri.006G234300, Potri.006G237000, Potri.006G237900, Potri.006G257900, Potri.006G258100, Potri.006G260700, Potri.006G263300, Potri.006G265200,
Potri.006G268600, Potri.006G268900, Potri.006G269100, Potri.006G270200, Potri.006G270400, Potri.006G271800, Potri.006G277400, Potri.006G280800, Potri.007G006600, Potri.007G011200, Potri.007G021900, Potri.007G026300, Potri.007G027900, Potri.007G030900, Potri.007G031600, Potri.007G032200, Potri.007G033700, Potri.007G035700, Potri.007G036700, Potri.007G043400, Potri.007G046000, Potri.007G048200, Potri.007G049000, Potri.007G049200, Potri.007G051100,
Potri.007G051600, Potri.007G059800, Potri.007G060600, Potri.007G061700, Potri.007G063800, Potri.007G066300, Potri.007G067500, Potri.007G085300, Potri.007G088100, Potri.007G088900, Potri.007G089000, Potri.007G105900, Potri.007G110200, Potri.007G111200, Potri.007G119500, Potri.007G121900, Potri.007G126200, Potri.007G127900, Potri.007G132100, Potri.007G135100, Potri.007G142700, Potri.007G144800, Potri.007G146500, Potri.008G002300, Potri.008G007500,
Potri.008G010800, Potri.008G020600, Potri.008G020700, Potri.008G022100, Potri.008G029200, Potri.008G035800, Potri.008G038200, Potri.008G039600, Potri.008G044800, Potri.008G050200, Potri.008G060300, Potri.008G061600, Potri.008G062300, Potri.008G066500, Potri.008G068900, Potri.008G069100, Potri.008G069400, Potri.008G080700, Potri.008G088200, Potri.008G090400, Potri.008G090800, Potri.008G092000, Potri.008G094000, Potri.008G096400, Potri.008G101100,
Potri.008G101500, Potri.008G103500, Potri.008G108100, Potri.008G117100, Potri.008G118000, Potri.008G124900, Potri.008G134800, Potri.008G137100, Potri.008G139000, Potri.008G151700, Potri.008G155800, Potri.008G156600, Potri.008G157400, Potri.008G159500, Potri.008G159900, Potri.008G160600, Potri.008G165400, Potri.008G171400, Potri.008G172000, Potri.008G174400, Potri.008G190000, Potri.008G195600, Potri.008G195900, Potri.008G209000, Potri.008G218700,
Potri.008G221600, Potri.009G002000, Potri.009G006200, Potri.009G006500, Potri.009G021500, Potri.009G024300, Potri.009G037500, Potri.009G037700, Potri.009G044100, Potri.009G051700, Potri.009G052000, Potri.009G055700, Potri.009G056200, Potri.009G059700, Potri.009G062000, Potri.009G064300, Potri.009G070300, Potri.009G070400, Potri.009G074000, Potri.009G079000, Potri.009G079300, Potri.009G080200, Potri.009G086700, Potri.009G099300, Potri.009G099800,
Potri.009G100200, Potri.009G100700, Potri.009G101300, Potri.009G110000, Potri.009G111800, Potri.009G112600, Potri.009G112700, Potri.009G121300, Potri.009G124200, Potri.009G128700, Potri.009G129000, Potri.009G131800, Potri.009G133300, Potri.009G135200, Potri.009G136300, Potri.009G136600, Potri.009G140100, Potri.009G143400, Potri.009G147200, Potri.009G147400, Potri.009G147700, Potri.009G168800, Potri.010G027500, Potri.010G030800, Potri.010G035400,
Potri.010G041600, Potri.010G044400, Potri.010G048200, Potri.010G057300, Potri.010G060700, Potri.010G064500, Potri.010G065000, Potri.010G066400, Potri.010G071400, Potri.010G078700, Potri.010G081400, Potri.010G082600, Potri.010G082700, Potri.010G083800, Potri.010G086200, Potri.010G086300, Potri.010G087900, Potri.010G092200, Potri.010G094100, Potri.010G103800, Potri.010G109300, Potri.010G110000, Potri.010G116700, Potri.010G116800, Potri.010G117000,
Potri.010G119400, Potri.010G120700, Potri.010G127000, Potri.010G131800, Potri.010G132000, Potri.010G138000, Potri.010G140600, Potri.010G143600, Potri.010G146500, Potri.010G147500, Potri.010G149500, Potri.010G152800, Potri.010G157800, Potri.010G158700, Potri.010G160100, Potri.010G168500, Potri.010G171600, Potri.010G186000, Potri.010G187100, Potri.010G187900, Potri.010G189800, Potri.010G191500, Potri.010G195700, Potri.010G197900, Potri.010G198000,
Potri.010G198700, Potri.010G201500, Potri.010G208000, Potri.010G211000, Potri.010G213800, Potri.010G221500, Potri.010G221700, Potri.010G222300, Potri.010G222800, Potri.010G223300, Potri.010G225200, Potri.010G228900, Potri.010G230100, Potri.010G232100, Potri.010G234300, Potri.010G236500, Potri.010G237400, Potri.010G237500, Potri.010G237700, Potri.010G248300, Potri.010G254700, Potri.011G001700, Potri.011G003000, Potri.011G004900, Potri.011G009500,
Potri.011G011400, Potri.011G012700, Potri.011G012900, Potri.011G044500, Potri.011G044900, Potri.011G046500, Potri.011G048500, Potri.011G048700, Potri.011G049100, Potri.011G052900, Potri.011G053300, Potri.011G055100, Potri.011G060800, Potri.011G062400, Potri.011G062900, Potri.011G070000, Potri.011G074100, Potri.011G083900, Potri.011G084300, Potri.011G087200, Potri.011G090600, Potri.011G109500, Potri.011G115000, Potri.011G118900, Potri.011G122400,
Potri.011G122900, Potri.011G132300, Potri.011G142000, Potri.011G152200, Potri.011G154000, Potri.011G156500, Potri.011G157200, Potri.011G167200, Potri.012G000500, Potri.012G002500, Potri.012G016900, Potri.012G017500, Potri.012G024400, Potri.012G025200, Potri.012G025600, Potri.012G026500, Potri.012G028200, Potri.012G032900, Potri.012G035900, Potri.012G036100, Potri.012G050700, Potri.012G053100, Potri.012G057200, Potri.012G057500, Potri.012G081300,
Potri.012G081400, Potri.012G090500, Potri.012G094000, Potri.012G094400, Potri.012G099700, Potri.012G116100, Potri.012G116700, Potri.012G118300, Potri.012G121100, Potri.012G125100, Potri.012G126700, Potri.012G128300, Potri.012G135700, Potri.012G141800, Potri.012G142200, Potri.012G145800, Potri.013G001400, Potri.013G006700, Potri.013G009500, Potri.013G010000, Potri.013G011000, Potri.013G011900, Potri.013G018400, Potri.013G018600, Potri.013G027700,
Potri.013G028100, Potri.013G028800, Potri.013G037200, Potri.013G055800, Potri.013G057600, Potri.013G059300, Potri.013G059600, Potri.013G066600, Potri.013G069900, Potri.013G070600, Potri.013G072900, Potri.013G079600, Potri.013G082300, Potri.013G092000, Potri.013G100500, Potri.013G100600, Potri.013G103600, Potri.013G106000, Potri.013G108600, Potri.013G113700, Potri.013G117100, Potri.013G135600, Potri.013G148500, Potri.013G151900, Potri.013G155800,
Potri.013G157900, Potri.014G005600, Potri.014G007500, Potri.014G013400, Potri.014G016500, Potri.014G017100, Potri.014G023000, Potri.014G032000, Potri.014G034800, Potri.014G037400, Potri.014G037600, Potri.014G037700, Potri.014G037800, Potri.014G039900, Potri.014G049400, Potri.014G050200, Potri.014G050500, Potri.014G053500, Potri.014G054300, Potri.014G054800, Potri.014G058400, Potri.014G058500, Potri.014G061100, Potri.014G061400, Potri.014G061600,
Potri.014G061900, Potri.014G064900, Potri.014G065200, Potri.014G065300, Potri.014G065800, Potri.014G071000, Potri.014G078700, Potri.014G080400, Potri.014G081300, Potri.014G083200, Potri.014G083300, Potri.014G084900, Potri.014G085600, Potri.014G093300, Potri.014G098400, Potri.014G100300, Potri.014G107700, Potri.014G107900, Potri.014G108000, Potri.014G111400, Potri.014G112700, Potri.014G118500, Potri.014G129000, Potri.014G129100, Potri.014G130600,
Potri.014G137600, Potri.014G149900, Potri.014G151900, Potri.014G152200, Potri.014G153300, Potri.014G153800, Potri.014G163300, Potri.014G171300, Potri.014G172200, Potri.014G173200, Potri.014G174800, Potri.014G177800, Potri.014G181600, Potri.014G182500, Potri.014G182800, Potri.014G184100, Potri.014G186100, Potri.014G193200, Potri.015G001500, Potri.015G002200, Potri.015G002800, Potri.015G010400, Potri.015G010600, Potri.015G011400, Potri.015G011900,
Potri.015G012400, Potri.015G018800, Potri.015G021600, Potri.015G022600, Potri.015G027900, Potri.015G033200, Potri.015G035800, Potri.015G037500, Potri.015G038200, Potri.015G038900, Potri.015G044500, Potri.015G045300, Potri.015G045600, Potri.015G048100, Potri.015G053500, Potri.015G064400, Potri.015G066100, Potri.015G070800, Potri.015G071900, Potri.015G073800, Potri.015G074200, Potri.015G075000, Potri.015G078300, Potri.015G083700, Potri.015G086600,
Potri.015G091900, Potri.015G096600, Potri.015G097400, Potri.015G111000, Potri.015G116400, Potri.015G129400, Potri.015G130100, Potri.015G131100, Potri.015G140000, Potri.015G142500, Potri.015G144300, Potri.015G147300, Potri.016G004200, Potri.016G006500, Potri.016G014500, Potri.016G015700, Potri.016G018700, Potri.016G023100, Potri.016G025500, Potri.016G031400, Potri.016G037200, Potri.016G045200, Potri.016G046000, Potri.016G049100, Potri.016G050400,
Potri.016G051000, Potri.016G051800, Potri.016G052100, Potri.016G052900, Potri.016G053600, Potri.016G058300, Potri.016G059500, Potri.016G061400, Potri.016G061900, Potri.016G066700, Potri.016G076300, Potri.016G076400, Potri.016G079800, Potri.016G079900, Potri.016G080400, Potri.016G084900, Potri.016G089800, Potri.016G089900, Potri.016G090600, Potri.016G092900, Potri.016G097900, Potri.016G099600, Potri.016G100500, Potri.016G101400, Potri.016G101800,
Potri.016G108400, Potri.016G115900, Potri.016G119800, Potri.016G125600, Potri.016G126800, Potri.016G132600, Potri.016G136100, Potri.016G139500, Potri.017G002200, Potri.017G007000, Potri.017G014100, Potri.017G014800, Potri.017G029400, Potri.017G030900, Potri.017G034700, Potri.017G034800, Potri.017G035500, Potri.017G045400, Potri.017G050800, Potri.017G053900, Potri.017G054200, Potri.017G057800, Potri.017G065600, Potri.017G072300, Potri.017G073400,
Potri.017G074300, Potri.017G074800, Potri.017G080200, Potri.017G080700, Potri.017G091000, Potri.017G099800, Potri.017G103100, Potri.017G103800, Potri.017G111400, Potri.017G122300, Potri.017G123700, Potri.017G131000, Potri.017G142900, Potri.017G143300, Potri.017G144200, Potri.018G005800, Potri.018G006500, Potri.018G017300, Potri.018G020400, Potri.018G022300, Potri.018G023900, Potri.018G025600, Potri.018G031700, Potri.018G032100, Potri.018G032200,
Potri.018G036600, Potri.018G039000, Potri.018G043400, Potri.018G044200, Potri.018G045200, Potri.018G058600, Potri.018G059900, Potri.018G063300, Potri.018G064800, Potri.018G065300, Potri.018G068000, Potri.018G069900, Potri.018G072900, Potri.018G074200, Potri.018G079800, Potri.018G085500, Potri.018G091400, Potri.018G094100, Potri.018G102400, Potri.018G107600, Potri.018G108500, Potri.018G109100, Potri.018G110700, Potri.018G111300, Potri.018G114600,
Potri.018G121600, Potri.018G126600, Potri.018G127500, Potri.018G127800, Potri.018G137100, Potri.018G144700, Potri.018G149000, Potri.018G152100, Potri.019G002400, Potri.019G029800, Potri.019G030100, Potri.019G030800, Potri.019G031500, Potri.019G036300, Potri.019G036400, Potri.019G036500, Potri.019G036900, Potri.019G039500, Potri.019G042300, Potri.019G050800, Potri.019G061700, Potri.019G063700, Potri.019G075500, Potri.019G079500, Potri.019G080100,
Potri.019G080800, Potri.019G083800, Potri.019G084100, Potri.019G086700, Potri.019G087000, Potri.019G087700, Potri.019G089900, Potri.019G097500, Potri.019G100300, Potri.019G131100, Potri.T002400, Potri.T012400, Potri.T020800, Potri.T027600, Potri.T027900, Potri.T031800, Potri.T033600, Potri.T035400, Potri.T037500, Potri.T044100, Potri.T057200, Potri.T060600, Potri.T066200, Potri.T067300, Potri.T070200,
Potri.T073500, Potri.T074200, Potri.T074800, Potri.T077100, Potri.T078300, Potri.T079600, Potri.T081200, Potri.T081700, Potri.T082300, Potri.T084300, Potri.T085200, Potri.T087800, Potri.T092100, Potri.T095700, Potri.T096800, Potri.T104700, Potri.T108900, Potri.T119700, Potri.T121100, Potri.T122700, Potri.T124600, Potri.T128300, Potri.T129100, Potri.T131900, Potri.T139600,
Potri.T139800, Potri.T144300, Potri.T145200, Potri.T152200, Potri.T153900, Potri.T156500, Potri.T162600, Potri.T170000, Potri.T174200, Potri.T176600, Potri.T176700
